Organism: Quercus lobata
Source: MapMan bin assignment (PLAZA 5.0)

Genes assigned to this bin (2):
- LOC115966890 (SNF1-related protein kinase catalytic subunit alpha KIN10-like)
- LOC115976923 (SNF1-related protein kinase catalytic subunit alpha KIN10)

MapMan bin: Multi-process regulation > SnRK1-kinase regulatory system > SnRK1 protein kinase complex > catalytic subunit alpha
Identifier: 27.3.1.1
Parent bin: Multi-process regulation > SnRK1-kinase regulatory system > SnRK1 protein kinase complex
